Cellular respiration > oxidative phosphorylation > NADH dehydrogenase complex > non-core modules > alpha subcomplex
Vanilla planifolia, MapMan bin assignment (PLAZA 5.0)

Identifier: 2.4.1.4.1
Parent bin: Cellular respiration > oxidative phosphorylation > NADH dehydrogenase complex > non-core modules
Child terms with annotated genes: Cellular respiration > oxidative phosphorylation > NADH dehydrogenase complex > non-core modules > alpha subcomplex > component NDUFA13 (1); Cellular respiration > oxidative phosphorylation > NADH dehydrogenase complex > non-core modules > alpha subcomplex > component NDUFA2 (1); Cellular respiration > oxidative phosphorylation > NADH dehydrogenase complex > non-core modules > alpha subcomplex > component NDUFA3 (1); Cellular respiration > oxidative phosphorylation > NADH dehydrogenase complex > non-core modules > alpha subcomplex > component NDUFA5 (1); Cellular respiration > oxidative phosphorylation > NADH dehydrogenase complex > non-core modules > alpha subcomplex > component NDUFA6 (1); Cellular respiration > oxidative phosphorylation > NADH dehydrogenase complex > non-core modules > alpha subcomplex > component NDUFA8 (1); Cellular respiration > oxidative phosphorylation > NADH dehydrogenase complex > non-core modules > alpha subcomplex > component NDUFA9 (1); Cellular respiration > oxidative phosphorylation > NADH dehydrogenase complex > non-core modules > alpha subcomplex > component NDUFA12 (3)

Cellular respiration > oxidative phosphorylation > NADH dehydrogenase complex > non-core modules > alpha subcomplex > component NDUFA13 (1):
- HPP92_008960

Cellular respiration > oxidative phosphorylation > NADH dehydrogenase complex > non-core modules > alpha subcomplex > component NDUFA2 (1):
HPP92_001280

Cellular respiration > oxidative phosphorylation > NADH dehydrogenase complex > non-core modules > alpha subcomplex > component NDUFA3 (1):
- HPP92_020189

Cellular respiration > oxidative phosphorylation > NADH dehydrogenase complex > non-core modules > alpha subcomplex > component NDUFA5 (1):
HPP92_001384

Cellular respiration > oxidative phosphorylation > NADH dehydrogenase complex > non-core modules > alpha subcomplex > component NDUFA6 (1):
HPP92_021197

Cellular respiration > oxidative phosphorylation > NADH dehydrogenase complex > non-core modules > alpha subcomplex > component NDUFA8 (1):
- HPP92_001127

Cellular respiration > oxidative phosphorylation > NADH dehydrogenase complex > non-core modules > alpha subcomplex > component NDUFA9 (1):
HPP92_020769

Cellular respiration > oxidative phosphorylation > NADH dehydrogenase complex > non-core modules > alpha subcomplex > component NDUFA12 (3):
HPP92_002576, HPP92_002574, HPP92_002578
